A KEGG organism pathway
Organism: Arvicola amphibius (Eurasian water vole) (Eukaryotes > Animals > Mammals > Rodents)
Projected from a reference pathway through KEGG orthologs, so not all of it need apply to this organism.

[Interactions and regulation (reference wiring, genes placed by orthology)]
- Il6 activates Il6r.
- Il6r indirectly activates Stat3.
- Stat3 induces expression of Hif1a.
- Ifng activates Ifngr1/Ifngr2.
- Ifngr1/Ifngr2 indirectly activates Rela/Nfkb1.
- Rela/Nfkb1 induces expression of Hif1a.
- Ins/Egf/Igf1 activates Insr group (Insr, Egfr, Igf1r, Erbb2).
- Insr group indirectly activates Map2k1/Map2k2 and Pik3cb group (Pik3cb, Pik3cd, Pik3ca, Pik3r1, Pik3r2, 119817743 [PIK3R1_2_3]).
- Map2k1/Map2k2 activates Mapk3/Mapk1.
- Mapk3/Mapk1 activates Mknk1/Mknk2.
- Mapk3/Mapk1 inhibits Eif4ebp1.
- Mknk1/Mknk2 activates Eif4e group (Eif4e, Eif4e1b, Eif4e2, 119805270 [EIF4E], 119805282 [EIF4E], 119826625 [EIF4E]).
- Eif4ebp1 inhibits Eif4e group.
- Pik3cb group activates Akt1/Akt2/Akt3.
- Akt1/Akt2/Akt3 indirectly activates Mtor.
- Mtor activates Rps6kb1/Rps6kb2.
- Mtor inhibits Eif4ebp1.
- Rps6kb1/Rps6kb2 activates Rps6 group (Rps6, 119800250 [RP-S6e], 119807118 [RP-S6e], 119821193 [RP-S6e]).
- Lipopolysaccharide activates Tlr4.
- Tlr4 indirectly activates Rela/Nfkb1.
- The complex of Vhl + Rbx1 + Elob/119808393 [ELOB]/119817576 [ELOB] + Eloc/119819466 [ELOC] inhibits Hif1a by ubiquitination.
- Nitric oxide inhibits Egln1/Egln3/Egln2.
- Egln1/Egln3/Egln2 activates Hif1a.
- Oxygen activates Egln1/Egln3/Egln2.
- Fe2+ activates Egln1/Egln3/Egln2.
- The complex of Arnt + Crebbp/Ep300 + Hif1a induces expression of Timp1, Ltbr, Epo, Tf/119810276 [TF], Tfrc, 119822340 [VEGFA]/119822341 [VEGFA], Flt1, Egf, Serpine1, Angpt1/Angpt2/Angpt4, Tek, Edn1, Nos2, Nos3, Hmox1, Nppa, Slc2a1, Pdk1, Hk2 group (Hk2, Hk3, Hk1, Hkdc1), Pfkp/Pfkm/Pfkl, Gapdh group (Gapdh, 119800152 [GAPDH], 119804638 [GAPDH], 119804679 [GAPDH], 119805300 [GAPDH], 119805853 [GAPDH], 119807293 [GAPDH], 119807305 [GAPDH], 119809155 [GAPDH], 119809429 [GAPDH], 119809687 [GAPDH], 119812736 [GAPDH], 119814898 [GAPDH], 119815417 [GAPDH], 119815493 [GAPDH], 119816981 [GAPDH], 119823438 [GAPDH], 119823565 [GAPDH], 119826241 [GAPDH], 119826248 [GAPDH], 119826257 [GAPDH]), Aldoc group (Aldoc, Aldoa, Aldob, 119805102 [ALDO]), Pgk1/Pgk2/119827748 [PGK], Pfkfb3, Ldha group (Ldha, Ldhb, Ldhal6b, 119802672 [LDH], 121677285 [LDH]), Bcl2, Cdkn1a/Cdkn1b and Eno2 group (Eno2, Eno3, Eno1, 119800015 [ENO1_2_3], 119800016 [ENO1_2_3]).
- Ascorbate activates Egln1/Egln3/Egln2.
- 2-Oxoglutarate activates Egln1/Egln3/Egln2.
- Cybb activates Superoxide.
- Superoxide activates Plcg1/Plcg2.
- Plcg1/Plcg2 activates Diacylglycerol and D-myo-Inositol 1,4,5-trisphosphate.
- Diacylglycerol activates Prkca/Prkcb/Prkcg.
- Prkca/Prkcb/Prkcg activates Mtor.
- Prkca/Prkcb/Prkcg inhibits Egln1/Egln3/Egln2.
- Calcium cation activates Camk2g group (Camk2g, Camk2d, Camk2b, Camk2a).
- Camk2g group activates Crebbp/Ep300.
- Pdk1 inhibits Pdha2/Pdha1/Pdhb by phosphorylation.

[Genes]
- 119802672: L-lactate dehydrogenase [K00016; EC 1.1.1.27]
- Ldha (119802859): L-lactate dehydrogenase A chain [K00016; EC 1.1.1.27]
- Ldhb (119807001): L-lactate dehydrogenase B chain [K00016; EC 1.1.1.27]
- Ldhal6b (119821331): L-lactate dehydrogenase A-like 6B isoform X1 [K00016; EC 1.1.1.27]
- 121677285: L-lactate dehydrogenase [K00016; EC 1.1.1.27]
- 119800152: glyceraldehyde-3-phosphate dehydrogenase-like [K00134; EC 1.2.1.12]
- 119804638: glyceraldehyde-3-phosphate dehydrogenase-like [K00134; EC 1.2.1.12]
- 119804679: glyceraldehyde-3-phosphate dehydrogenase-like [K00134; EC 1.2.1.12]
- 119805300: glyceraldehyde-3-phosphate dehydrogenase-like [K00134; EC 1.2.1.12]
- 119805853: glyceraldehyde-3-phosphate dehydrogenase-like [K00134; EC 1.2.1.12]
- Gapdh (119806583): glyceraldehyde-3-phosphate dehydrogenase [K00134; EC 1.2.1.12]
- 119807293: glyceraldehyde-3-phosphate dehydrogenase-like [K00134; EC 1.2.1.12]
- 119807305: LOW QUALITY PROTEIN: glyceraldehyde-3-phosphate dehydrogenase, testis-specific-like [K00134; EC 1.2.1.12]
- 119809155: glyceraldehyde-3-phosphate dehydrogenase-like [K00134; EC 1.2.1.12]
- 119809429: glyceraldehyde-3-phosphate dehydrogenase-like [K00134; EC 1.2.1.12]
- 119809687: glyceraldehyde-3-phosphate dehydrogenase-like [K00134; EC 1.2.1.12]
- 119812736: glyceraldehyde-3-phosphate dehydrogenase-like [K00134; EC 1.2.1.12]
- 119814898: glyceraldehyde-3-phosphate dehydrogenase-like [K00134; EC 1.2.1.12]
- 119815417: glyceraldehyde-3-phosphate dehydrogenase-like [K00134; EC 1.2.1.12]
- 119815493: glyceraldehyde-3-phosphate dehydrogenase-like [K00134; EC 1.2.1.12]
- 119816981: glyceraldehyde-3-phosphate dehydrogenase-like [K00134; EC 1.2.1.12]
- 119823438: glyceraldehyde-3-phosphate dehydrogenase [K00134; EC 1.2.1.12]
- 119823565: glyceraldehyde-3-phosphate dehydrogenase-like isoform X1 [K00134; EC 1.2.1.12]
- 119826241: glyceraldehyde-3-phosphate dehydrogenase-like [K00134; EC 1.2.1.12]
- 119826248: glyceraldehyde-3-phosphate dehydrogenase-like [K00134; EC 1.2.1.12]
- 119826257: glyceraldehyde-3-phosphate dehydrogenase-like [K00134; EC 1.2.1.12]
- Pdha2 (119801461): pyruvate dehydrogenase E1 component subunit alpha, testis-specific form, mitochondrial isoform X1 [K00161; EC 1.2.4.1]
- Pdha1 (119804661): pyruvate dehydrogenase E1 component subunit alpha, somatic form, mitochondrial [K00161; EC 1.2.4.1]
- Pdhb (119827042): pyruvate dehydrogenase E1 component subunit beta, mitochondrial [K00162; EC 1.2.4.1]
- Hmox1 (119802334): heme oxygenase 1 [K00510; EC 1.14.14.18]
- Hk2 (119806784): hexokinase-2 [K00844; EC 2.7.1.1]
- Hk3 (119817811): LOW QUALITY PROTEIN: hexokinase-3 [K00844; EC 2.7.1.1]
- Hk1 (119822689): hexokinase-1 [K00844; EC 2.7.1.1]
- Hkdc1 (119822980): hexokinase HKDC1 [K00844; EC 2.7.1.1]
- Pfkp (119816493): ATP-dependent 6-phosphofructokinase, platelet type [K00850; EC 2.7.1.11]
- Pfkm (119822448): ATP-dependent 6-phosphofructokinase, muscle type [K00850; EC 2.7.1.11]
- Pfkl (119822796): ATP-dependent 6-phosphofructokinase, liver type [K00850; EC 2.7.1.11]
- Pik3cb (119810503): phosphatidylinositol 4,5-bisphosphate 3-kinase catalytic subunit beta isoform isoform X1 [K00922; EC 2.7.1.153]
- Pik3cd (119816315): phosphatidylinositol 4,5-bisphosphate 3-kinase catalytic subunit delta isoform isoform X1 [K00922; EC 2.7.1.153]
- Pik3ca (119826317): LOW QUALITY PROTEIN: phosphatidylinositol 4,5-bisphosphate 3-kinase catalytic subunit alpha isoform [K00922; EC 2.7.1.153]
- Pgk1 (119804627): phosphoglycerate kinase 1 [K00927; EC 2.7.2.3]
- Pgk2 (119823982): phosphoglycerate kinase 2 [K00927; EC 2.7.2.3]
- 119827748: LOW QUALITY PROTEIN: phosphoglycerate kinase 1-like [K00927; EC 2.7.2.3]
- Pfkfb3 (119816393): 6-phosphofructo-2-kinase/fructose-2, 6-bisphosphatase 3 isoform X1 [K01103; EC 2.7.1.105, 3.1.3.46]
- Plcg1 (119814207): 1-phosphatidylinositol 4,5-bisphosphate phosphodiesterase gamma-1 isoform X1 [K01116; EC 3.1.4.11]
- 119805102: fructose-bisphosphate aldolase A-like [K01623; EC 4.1.2.13]
- Aldoc (119812567): fructose-bisphosphate aldolase C [K01623; EC 4.1.2.13]
- Aldoa (119813348): LOW QUALITY PROTEIN: fructose-bisphosphate aldolase A [K01623; EC 4.1.2.13]
- Aldob (119826851): fructose-bisphosphate aldolase B [K01623; EC 4.1.2.13]
- 119800015: alpha-enolase-like [K01689; EC 4.2.1.11]
- 119800016: alpha-enolase-like [K01689; EC 4.2.1.11]
- Eno2 (119807778): gamma-enolase isoform X1 [K01689; EC 4.2.1.11]
- Eno3 (119811199): beta-enolase isoform X1 [K01689; EC 4.2.1.11]
- Eno1 (119817034): alpha-enolase [K01689; EC 4.2.1.11]
- Bcl2 (119827718): apoptosis regulator Bcl-2 [K02161]
- Nfkb1 (119801102): nuclear factor NF-kappa-B p105 subunit isoform X1 [K02580]
- Pik3r1 (119808979): phosphatidylinositol 3-kinase regulatory subunit alpha isoform X1 [K02649]
- Pik3r2 (119812102): phosphatidylinositol 3-kinase regulatory subunit beta [K02649]
- 119817743: phosphoinositide-3-kinase regulatory subunit alpha/beta/delta [K02649]
- Prkca (119812144): protein kinase C alpha type [K02677; EC 2.7.11.13]
- 119800250: 40S ribosomal protein S6-like [K02991]
- 119807118: 40S ribosomal protein S6-like [K02991]
- Rps6 (119818034): 40S ribosomal protein S6 [K02991]
- 119821193: 40S ribosomal protein S6-like [K02991]
- Ltbr (119807799): tumor necrosis factor receptor superfamily member 3 isoform X1 [K03159]
- Eif4e (119801210): eukaryotic translation initiation factor 4E [K03259]
- 119805270: LOW QUALITY PROTEIN: eukaryotic translation initiation factor 4E-like [K03259]
- 119805282: LOW QUALITY PROTEIN: eukaryotic translation initiation factor 4E-like [K03259]
- Eif4e1b (119817130): eukaryotic translation initiation factor 4E type 1B [K03259]
- Eif4e2 (119820579): eukaryotic translation initiation factor 4E type 2 isoform X1 [K03259]
- 119826625: eukaryotic translation initiation factor 4E-like [K03259]
- Rbx1 (119823435): E3 ubiquitin-protein ligase RBX1 [K03868; EC 2.3.2.32]
- Cul2 (119817525): LOW QUALITY PROTEIN: cullin-2 [K03870]
- Vhl (119807873): von Hippel-Lindau disease tumor suppressor [K03871]
- 119819466: elongin-C-like [K03872]
- Eloc (119826670): elongin-C [K03872]
- 119808393: elongin-B-like [K03873]
- Elob (119813530): elongin-B [K03873]
- 119817576: elongin-B-like [K03873]
- Serpine1 (119825044): plasminogen activator inhibitor 1 [K03982]
- Egf (119800992): pro-epidermal growth factor [K04357]
- Egfr (119812357): epidermal growth factor receptor isoform X1 [K04361; EC 2.7.10.1]
- Map2k1 (119809903): dual specificity mitogen-activated protein kinase kinase 1 [K04368; EC 2.7.12.2]
- Map2k2 (119827491): dual specificity mitogen-activated protein kinase kinase 2 [K04369; EC 2.7.12.2]
- Mapk3 (119813356): mitogen-activated protein kinase 3 [K04371; EC 2.7.11.24]
- Mapk1 (119824680): mitogen-activated protein kinase 1 [K04371; EC 2.7.11.24]
- Mknk1 (119816390): MAP kinase-interacting serine/threonine-protein kinase 1 [K04372; EC 2.7.11.1]
- Mknk2 (119817893): MAP kinase-interacting serine/threonine-protein kinase 2 [K04372; EC 2.7.11.1]
- Akt1 (119818643): RAC-alpha serine/threonine-protein kinase isoform X1 [K04456; EC 2.7.11.1]
- Akt2 (119820487): RAC-beta serine/threonine-protein kinase [K04456; EC 2.7.11.1]
- Akt3 (119827246): RAC-gamma serine/threonine-protein kinase isoform X1 [K04456; EC 2.7.11.1]
- Crebbp (119811558): LOW QUALITY PROTEIN: CREB-binding protein [K04498; EC 2.3.1.48]
- Ep300 (119822927): histone acetyltransferase p300 [K04498; EC 2.3.1.48]
- Camk2g (119800462): calcium/calmodulin-dependent protein kinase type II subunit gamma isoform X1 [K04515; EC 2.7.11.17]
- Camk2d (119800784): calcium/calmodulin-dependent protein kinase type II subunit delta isoform X1 [K04515; EC 2.7.11.17]
- Camk2b (119808786): calcium/calmodulin-dependent protein kinase type II subunit beta isoform X1 [K04515; EC 2.7.11.17]
- Camk2a (119814221): calcium/calmodulin-dependent protein kinase type II subunit alpha isoform X1 [K04515; EC 2.7.11.17]
- Ins (119805421): insulin [K04526]
- Insr (119825604): insulin receptor isoform X1 [K04527; EC 2.7.10.1]
- Ifng (119803682): interferon gamma [K04687]
- Rps6kb1 (119813254): ribosomal protein S6 kinase beta-1 isoform X1 [K04688; EC 2.7.11.1]
- Rps6kb2 (119814876): ribosomal protein S6 kinase beta-2 isoform X1 [K04688; EC 2.7.11.1]
- Stat3 (119811206): signal transducer and activator of transcription 3 isoform X1 [K04692]
- Rela (119803437): transcription factor p65 isoform X1 [K04735]
- Il6r (119800734): interleukin-6 receptor subunit alpha isoform X1 [K05055]
- Erbb2 (119811725): receptor tyrosine-protein kinase erbB-2 [K05083; EC 2.7.10.1]
- Igf1r (119802616): insulin-like growth factor 1 receptor [K05087; EC 2.7.10.1]
- Flt1 (119824995): vascular endothelial growth factor receptor 1 [K05096; EC 2.7.10.1]
- Tek (119817629): angiopoietin-1 receptor isoform X1 [K05121; EC 2.7.10.1]
- Ifngr1 (119821190): interferon gamma receptor 1 [K05132]
- Ifngr2 (119825404): interferon gamma receptor 2 [K05133]
- Il6 (119808459): interleukin-6 [K05405]
- Epo (119824181): erythropoietin isoform X1 [K05437]
- 119822340: vascular endothelial growth factor A [K05448]
- 119822341: vascular endothelial growth factor A [K05448]
- Igf1 (119803277): insulin-like growth factor I isoform X1 [K05459]
- Angpt1 (119823684): angiopoietin-1 [K05465]
- Angpt2 (119813161): angiopoietin-2 [K05466]
- Angpt4 (119815725): angiopoietin-4 [K05467]
- Plcg2 (119801950): 1-phosphatidylinositol 4,5-bisphosphate phosphodiesterase gamma-2 [K05859; EC 3.1.4.11]
- Tfrc (119824741): transferrin receptor protein 1 isoform X1 [K06503]
- Cdkn1b (119807071): cyclin-dependent kinase inhibitor 1B [K06624]
- Cdkn1a (119823049): cyclin-dependent kinase inhibitor 1 [K06625]
- Mtor (119816408): serine/threonine-protein kinase mTOR [K07203; EC 2.7.11.1]
- Eif4ebp1 (119813700): eukaryotic translation initiation factor 4E-binding protein 1 [K07205]
- Slc2a1 (119816753): solute carrier family 2, facilitated glucose transporter member 1 [K07299]
- Hif1a (119818988): hypoxia-inducible factor 1-alpha isoform X1 [K08268]
- Epas1 (119806352): hypoxia-inducible factor 2 alpha [K09095]
- Arnt (119801327): aryl hydrocarbon receptor nuclear translocator isoform X1 [K09097]
- Egln1 (119802268): hypoxia-inducible factor prolyl hydroxylase [K09592; EC 1.14.11.29]
- Egln3 (119819202): hypoxia-inducible factor prolyl hydroxylase [K09592; EC 1.14.11.29]
- Egln2 (119821174): hypoxia-inducible factor prolyl hydroxylase [K09592; EC 1.14.11.29]
- Tlr4 (119818005): toll-like receptor 4 [K10160]
- Pdk1 (119818850): pyruvate dehydrogenase kinase isoform 1 [K12077; EC 2.7.11.2]
- Nppa (119817163): natriuretic peptides A [K12334]
- Nos2 (119811441): nitric oxide synthase, inducible [K13241; EC 1.14.13.39]
- Nos3 (119807052): LOW QUALITY PROTEIN: nitric oxide synthase, endothelial [K13242; EC 1.14.13.39]
- 119810276: transferrin [K14736]
- Tf (119810277): serotransferrin [K14736]
- Edn1 (119816881): endothelin-1 [K16366]
- Timp1 (119804788): metalloproteinase inhibitor 1 isoform X1 [K16451]
- Prkcb (119822917): protein kinase C beta type isoform X1 [K19662; EC 2.7.11.13]
- Prkcg (119820784): protein kinase C gamma type [K19663; EC 2.7.11.13]
- Cybb (119805427): NADPH oxidase 2 [K21421; EC 1.-.-.-]

Name of this pathway: HIF-1 signaling pathway - Arvicola amphibius (Eurasian water vole)
KEGG pathway aamp04066
Class: Environmental Information Processing > Signal transduction
